Tricarboxylic acid cycle in Vreelandella arcis

Class: Carbohydrate metabolism. Proteins placed by automatic annotation (unreviewed entries).

Sub-pathway: isocitrate from oxaloacetate
Step 1 of 2: citrate synthase (unknown stereospecificity) (EC 2.3.3.16); citrate (Si)-synthase (EC 2.3.3.1). Genes: SAMN04487951_12516 (A0A1H0JAD7)
  oxaloacetate + acetyl-CoA + H2O = citrate + CoA + H(+) [RHEA:16845]
Step 1 of 2: citrate synthase (unknown stereospecificity) (EC 2.3.3.16); citrate (Si)-synthase (EC 2.3.3.1); 2-methylcitrate synthase (EC 2.3.3.5). Genes: SAMN04487951_11127 (A0A1H0FZW8)
  oxaloacetate + acetyl-CoA + H2O = citrate + CoA + H(+) [RHEA:16845]
  propanoyl-CoA + oxaloacetate + H2O = (2S,3S)-2-methylcitrate + CoA + H(+) [RHEA:23780]
Step 2 of 2: aconitate hydratase (EC 4.2.1.3). Genes: SAMN04487951_11818 (A0A1H0I3Z1)
  citrate = D-threo-isocitrate [RHEA:10336]
Step 2 of 2: aconitate hydratase (EC 4.2.1.3); 2-methylisocitrate dehydratase (EC 4.2.1.99). Genes: SAMN04487951_109170 (A0A1H0F9F7)
  citrate = D-threo-isocitrate [RHEA:10336]
  (2S,3R)-3-hydroxybutane-1,2,3-tricarboxylate = 2-methyl-cis-aconitate + H2O [RHEA:17941]

Sub-pathway: succinate from succinyl-CoA (ligase route)
Step 1 of 1: succinate--CoA ligase (ADP-forming) (EC 6.2.1.5); succinate--CoA ligase (GDP-forming) (EC 6.2.1.4). Genes: sucC (SAMN04487951_1258, A0A1H0J9L3), sucD (SAMN04487951_1257, A0A1H0J9P7)
  succinate + ATP + CoA = succinyl-CoA + ADP + phosphate [RHEA:17661]
  GTP + succinate + CoA = succinyl-CoA + GDP + phosphate [RHEA:22120]

Sub-pathway: fumarate from succinate (eukaryal route)
Step 1 of 1: succinate dehydrogenase (EC 1.3.5.1). Genes: SAMN04487951_12513 (A0A1H0JAN8)
  a quinone + succinate = fumarate + a quinol [RHEA:40523]

Sub-pathway: (S)-malate from fumarate
Step 1 of 1: fumarate hydratase (EC 4.2.1.2). Genes: fumC (SAMN04487951_109140, A0A1H0F6S3)
  (S)-malate = fumarate + H2O [RHEA:12460]

Not placed at a step:
Other members. Genes: SAMN04487951_12514 (A0A1H0JA67)
